Organism: Olea europaea
Source: MapMan bin assignment (PLAZA 5.0)

Genes assigned to this bin (3):
- Oeu063528.2
- Oeu009958.1
- Oeu034335.1

MapMan bin: Cellular respiration > oxidative phosphorylation > cytochrome c oxidase complex > accessory assembly components > membrane insertase component COX18/Oxa1
Identifier: 2.4.5.2.6
Parent bin: Cellular respiration > oxidative phosphorylation > cytochrome c oxidase complex > accessory assembly components
